Pathway: Sulfur relay system - Candidatus Caldarchaeum subterraneum
KEGG pathway csu04122
Organism: Candidatus Caldarchaeum subterraneum (Prokaryotes > Archaea > Nitrososphaerota > Caldarchaeum)
Projected from a reference pathway through KEGG orthologs, so not all of it need apply to this organism.
Class: Genetic Information Processing > Folding, sorting and degradation

Ubiquitin and ubiquitin-like proteins (Ubls) are signalling messengers that control many cellular functions, such as cell proliferation, apoptosis, and DNA repair. It is suggested that Ub-protein modification evolved from prokaryotic sulfurtransfer systems. Molybdenum cofactor (Moco) and thiamin are sulfur-containing cofactors whose biosynthesis includes a key sulfur transfer step that uses unique sulfur carrier proteins, MoaD and ThiS. Ubiquitin, MoaD, and ThiS are all structurally related proteins whose C-termini are activated through adenylation by homologous E1-like enzymes. s2T biosynthesis may share similar chemistry with Moco and thiamin synthesis. In Saccharomyces cerevisiae, Urm1 and Uba4 function as part of a ubl protein conjugation system, though they have sequence homology to bacterial sulfur-transfer enzymes and the ability to function in sulfur transfer.

Interactions and regulation (reference wiring, genes placed by orthology)
- CSUB_C0525 [moaD] group (CSUB_C0525 [moaD], CSUB_C0702 [moaD], CSUB_C1248 [moaD], CSUB_C1603 [moaD]) binds CSUB_C1135 [moeZR].
- CSUB_C0525 [moaD] group activates CSUB_C1602 [MOCS2B].

Genes
- CSUB_C1193: thiosulfate sulfurtransferase [K01011; EC 2.8.1.1, 2.8.1.2]
- CSUB_C1434: thiosulfate sulfurtransferase [K01011; EC 2.8.1.1, 2.8.1.2]
- CSUB_C1189: ATPase [K14168; EC 2.7.7.-]
- CSUB_C1602: molybdenum cofactor biosynthesis protein E [K03635; EC 2.8.1.12]
- CSUB_C0525: molybdopterin converting factor, small subunit [K03636]
- CSUB_C0702: thiamine S protein [K03636]
- CSUB_C1248: conserved hypothetical protein [K03636]
- CSUB_C1603: molybdenum cofactor biosynthesis protein D [K03636]
- CSUB_C1135: molybdopterin biosynthesis protein MoeB [K21147; EC 2.7.7.80, 2.7.7.-, 2.8.1.11, 2.8.1.-]
- CSUB_C1607: molybdenum cofactor biosynthesis protein C [K03637; EC 4.6.1.17]
- CSUB_C1606: molybdenum cofactor biosynthesis protein B [K03638; EC 2.7.7.75]
- CSUB_C1158: thiamine biosynthesis protein ThiI [K03151; EC 2.8.1.4]
- CSUB_C1012: thiamine biosynthesis protein ThiS [K03154]
